Paraburkholderia_fungorum_MAG_02_testmultiplegenomes (TheMEMOLab/SalmonMicrobialGenomeAtlas_SMGA): Cysteine and methionine metabolism
Organism: Paraburkholderia fungorum
18 reactions and 32 genes.
The model file names no subsystems; reactions are grouped by the subsystem or pathway that their identifiers have in BiGG, VMH, KEGG or MetaCyc, so a group may be only a fragment of its pathway.

- H2O + S-Adenosyl-L-homocysteine ⇌ Adenosine + L-Homocysteine in the cytosol. S Adenosyl L homocysteine hydrolase (EC 3.3.1.1), encoded by Paraburkholderia_fungorum_MAG_02__testmultiplegenomes.RAST.CDS.5563.
- L-Homocysteine + 5-Methyltetrahydrofolate ⇌ L-Methionine + 5,6,7,8-Tetrahydrofolate in the cytosol. 5 Methyltetrahydrofolate L homocysteine S methyltransferase (EC 2.1.1.13), encoded by Paraburkholderia_fungorum_MAG_02__testmultiplegenomes.RAST.CDS.8667 or Paraburkholderia_fungorum_MAG_02__testmultiplegenomes.RAST.CDS.8666.
- ATP + H2O + L-Methionine → H+ + Phosphate + Diphosphate + S-Adenosyl-L-methionine in the cytosol. ATP L methionine S adenosyltransferase (EC 2.5.1.6), encoded by Paraburkholderia_fungorum_MAG_02__testmultiplegenomes.RAST.CDS.2877.
- L-Homocysteine + 5mthglu ⇌ L-Methionine + thglu in the cytosol. 5 Methyltetrahydropteroyltri L glutamate L homocysteine S methyltransferase (EC 2.1.1.14), encoded by Paraburkholderia_fungorum_MAG_02__testmultiplegenomes.RAST.CDS.4075 or Paraburkholderia_fungorum_MAG_02__testmultiplegenomes.RAST.CDS.4072.
- L-Glutamate + 2-keto-4-methylthiobutyrate ⇌ 2-Oxoglutarate + L-Methionine in the cytosol. R07396 (EC 2.6.1.5, 2.6.1.57), encoded by Paraburkholderia_fungorum_MAG_02__testmultiplegenomes.RAST.CDS.1966 or Paraburkholderia_fungorum_MAG_02__testmultiplegenomes.RAST.CDS.2584.
- 2-Oxoglutarate + L-Cysteine ⇌ L-Glutamate + Mercaptopyruvate in the cytosol. L Cysteine 2 oxoglutarate aminotransferase (EC 2.6.1.1, 2.6.1.3), encoded by Paraburkholderia_fungorum_MAG_02__testmultiplegenomes.RAST.CDS.2422 or Paraburkholderia_fungorum_MAG_02__testmultiplegenomes.RAST.CDS.2584 or Paraburkholderia_fungorum_MAG_02__testmultiplegenomes.RAST.CDS.1966 or Paraburkholderia_fungorum_MAG_02__testmultiplegenomes.RAST.CDS.4048 or Paraburkholderia_fungorum_MAG_02__testmultiplegenomes.RAST.CDS.6374 or Paraburkholderia_fungorum_MAG_02__testmultiplegenomes.RAST.CDS.4775 or Paraburkholderia_fungorum_MAG_02__testmultiplegenomes.RAST.CDS.5681 or Paraburkholderia_fungorum_MAG_02__testmultiplegenomes.RAST.CDS.4104 or Paraburkholderia_fungorum_MAG_02__testmultiplegenomes.RAST.CDS.1789 or Paraburkholderia_fungorum_MAG_02__testmultiplegenomes.RAST.CDS.7164 or Paraburkholderia_fungorum_MAG_02__testmultiplegenomes.RAST.CDS.4515.
- H2O + L-Methionine + Oxidized thioredoxin ⇌ Reduced thioredoxin + L-Methionine Sulfoxide in the cytosol. L methionine oxidized thioredoxin S oxidoreductase (EC 1.8.4.13, 1.8.4.14), encoded by (Paraburkholderia_fungorum_MAG_02__testmultiplegenomes.RAST.CDS.5723 or Paraburkholderia_fungorum_MAG_02__testmultiplegenomes.RAST.CDS.3374) or Paraburkholderia_fungorum_MAG_02__testmultiplegenomes.RAST.CDS.2676.
- O Acetyl L homoserine + Thiosulfate + Reduced thioredoxin → H+ + L-Homocysteine + Acetate + Sulfite + Oxidized thioredoxin in the cytosol. O acetyl L homoserine acetate lyase L homocysteine forming, encoded by Paraburkholderia_fungorum_MAG_02__testmultiplegenomes.RAST.CDS.6758 or Paraburkholderia_fungorum_MAG_02__testmultiplegenomes.RAST.CDS.1107.
- O-Acetyl-L-serine + Thiosulfate ⇌ H+ + Acetate + S-Sulfo-L-cysteine in the cytosol. O3 Acetyl L serine acetate lyase adding hydrogen sulfide (EC 2.5.1.47, 2.5.1.48), encoded by Paraburkholderia_fungorum_MAG_02__testmultiplegenomes.RAST.CDS.5197.
- H2O + S-Adenosyl-L-homocysteine ⇌ Adenine + S-Ribosyl-L-homocysteine in the cytosol. S Adenosyl L homocysteine homocysteinylribohydrolase (EC 3.2.2.9), encoded by Paraburkholderia_fungorum_MAG_02__testmultiplegenomes.RAST.CDS.1126.
- H2O + 5-Methylthioadenosine ⇌ Adenine + 5-Methylthio-D-ribose in the cytosol. Methylthioadenosine methylthioribohydrolase (EC 3.2.2.16, 3.2.2.9), encoded by Paraburkholderia_fungorum_MAG_02__testmultiplegenomes.RAST.CDS.1126 and Paraburkholderia_fungorum_MAG_02__testmultiplegenomes.RAST.CDS.1126.
- Acetyl-CoA + L-Serine → Coenzyme A + O-Acetyl-L-serine in the cytosol. acetyl CoA L serine O acetyltransferase (EC 2.3.1.30), encoded by Paraburkholderia_fungorum_MAG_02__testmultiplegenomes.RAST.CDS.1308 or Paraburkholderia_fungorum_MAG_02__testmultiplegenomes.RAST.CDS.1502 or Paraburkholderia_fungorum_MAG_02__testmultiplegenomes.RAST.CDS.7437.
- O-Acetyl-L-serine + Hydrogen sulfide → Acetate + L-Cysteine in the cytosol. O3 acetyl L serine hydrogen sulfide 2 amino 2 carboxyethyltransferase (EC 2.5.1.47, 2.5.1.65), encoded by Paraburkholderia_fungorum_MAG_02__testmultiplegenomes.RAST.CDS.5197.
- L-Cysteine + O-Succinyl-L-homoserine ⇌ H+ + Succinate + L-Cystathionine in the cytosol. O Succinyl L homoserine succinate lyase adding cysteine (EC 2.5.1.48, 4.2.99.9), encoded by Paraburkholderia_fungorum_MAG_02__testmultiplegenomes.RAST.CDS.1107 or Paraburkholderia_fungorum_MAG_02__testmultiplegenomes.RAST.CDS.6758.
- Acetyl-CoA + L-Homoserine → Coenzyme A + O Acetyl L homoserine in the cytosol. Acetyl CoA L homoserine O acetyltransferase (EC 2.3.1.31), encoded by Paraburkholderia_fungorum_MAG_02__testmultiplegenomes.RAST.CDS.2897 or Paraburkholderia_fungorum_MAG_02__testmultiplegenomes.RAST.CDS.3841.
- Hydrogen sulfide + O Acetyl L homoserine → L-Homocysteine + Acetate in the cytosol. O acetyl L homoserine hydrogen sulfide S 3 amino 3 carboxypropyltransferase (EC 2.5.1.49, 4.2.99.10), encoded by Paraburkholderia_fungorum_MAG_02__testmultiplegenomes.RAST.CDS.1107 or Paraburkholderia_fungorum_MAG_02__testmultiplegenomes.RAST.CDS.6758.
- Putrescine + S-Adenosylmethioninamine → H+ + 5-Methylthioadenosine + Spermidine in the cytosol. S adenosylmethioninamine putrescine 3 aminopropyltransferase (EC 2.5.1.16), encoded by Paraburkholderia_fungorum_MAG_02__testmultiplegenomes.RAST.CDS.7811 or Paraburkholderia_fungorum_MAG_02__testmultiplegenomes.RAST.CDS.4027 or Paraburkholderia_fungorum_MAG_02__testmultiplegenomes.RAST.CDS.2730.
- Hydrogen sulfide + O-Succinyl-L-homoserine → L-Homocysteine + Succinate in the cytosol. O4 succinyl L homoserine hydrogen sulfide S 3 amino 3 carboxypropyltransferase (EC 2.5.1.-, 2.5.1.48), encoded by Paraburkholderia_fungorum_MAG_02__testmultiplegenomes.RAST.CDS.6758 or Paraburkholderia_fungorum_MAG_02__testmultiplegenomes.RAST.CDS.1107.

Genes: Paraburkholderia_fungorum_MAG_02__testmultiplegenomes.RAST.CDS.2877, Paraburkholderia_fungorum_MAG_02__testmultiplegenomes.RAST.CDS.5563, Paraburkholderia_fungorum_MAG_02__testmultiplegenomes.RAST.CDS.1126, Paraburkholderia_fungorum_MAG_02__testmultiplegenomes.RAST.CDS.1308, Paraburkholderia_fungorum_MAG_02__testmultiplegenomes.RAST.CDS.1502, Paraburkholderia_fungorum_MAG_02__testmultiplegenomes.RAST.CDS.7437, Paraburkholderia_fungorum_MAG_02__testmultiplegenomes.RAST.CDS.2422, Paraburkholderia_fungorum_MAG_02__testmultiplegenomes.RAST.CDS.2584, Paraburkholderia_fungorum_MAG_02__testmultiplegenomes.RAST.CDS.1966, Paraburkholderia_fungorum_MAG_02__testmultiplegenomes.RAST.CDS.4048, Paraburkholderia_fungorum_MAG_02__testmultiplegenomes.RAST.CDS.6374, Paraburkholderia_fungorum_MAG_02__testmultiplegenomes.RAST.CDS.4775, Paraburkholderia_fungorum_MAG_02__testmultiplegenomes.RAST.CDS.5681, Paraburkholderia_fungorum_MAG_02__testmultiplegenomes.RAST.CDS.4104, Paraburkholderia_fungorum_MAG_02__testmultiplegenomes.RAST.CDS.1789, Paraburkholderia_fungorum_MAG_02__testmultiplegenomes.RAST.CDS.7164, Paraburkholderia_fungorum_MAG_02__testmultiplegenomes.RAST.CDS.4515, Paraburkholderia_fungorum_MAG_02__testmultiplegenomes.RAST.CDS.5197, Paraburkholderia_fungorum_MAG_02__testmultiplegenomes.RAST.CDS.8667, Paraburkholderia_fungorum_MAG_02__testmultiplegenomes.RAST.CDS.8666, Paraburkholderia_fungorum_MAG_02__testmultiplegenomes.RAST.CDS.1107, Paraburkholderia_fungorum_MAG_02__testmultiplegenomes.RAST.CDS.6758, Paraburkholderia_fungorum_MAG_02__testmultiplegenomes.RAST.CDS.2897, Paraburkholderia_fungorum_MAG_02__testmultiplegenomes.RAST.CDS.3841, Paraburkholderia_fungorum_MAG_02__testmultiplegenomes.RAST.CDS.7811, Paraburkholderia_fungorum_MAG_02__testmultiplegenomes.RAST.CDS.4027, Paraburkholderia_fungorum_MAG_02__testmultiplegenomes.RAST.CDS.2730, Paraburkholderia_fungorum_MAG_02__testmultiplegenomes.RAST.CDS.4075, Paraburkholderia_fungorum_MAG_02__testmultiplegenomes.RAST.CDS.4072, Paraburkholderia_fungorum_MAG_02__testmultiplegenomes.RAST.CDS.5723, Paraburkholderia_fungorum_MAG_02__testmultiplegenomes.RAST.CDS.3374, Paraburkholderia_fungorum_MAG_02__testmultiplegenomes.RAST.CDS.2676